MapMan bin: Protein biosynthesis > ribosome biogenesis > small ribosomal subunit (SSU) > SSU proteome > component RPS12
Species: Carpinus fangiana
Database: MapMan bin assignment (PLAZA 5.0)
Identifier: 17.1.3.1.13
Parent bin: Protein biosynthesis > ribosome biogenesis > small ribosomal subunit (SSU) > SSU proteome

Genes assigned to this bin (2):
- Cfa025901
- Cfa017978
